Murein Biosynthesis in Desulfurobacterium indicum K6013
Subsystem of EMBL GEMs Desulfurobacterium indicum K6013, a genome-scale metabolic model of Desulfurobacterium indicum K6013. It holds 4 reactions and 3 genes.
The model file names no subsystems; reactions are grouped by the subsystem or pathway that their identifiers have in BiGG, VMH, KEGG or MetaCyc, so a group may be only a fragment of its pathway.

reaction | equation | compartment | EC | gene rule | PMID
Murein D,D-carboxypeptidase (murein5p3p) (periplasm) | H2O + Two linked disacharide pentapeptide and tripeptide murein units (uncrosslinked, middle of chain) -> D-Alanine + Two linked disacharide tetrapeptide and tripeptide murein units (uncrosslinked, middle of chain) | periplasm | 3.4.16.4 | - | -
Murein polymerizing transglycosylase | 2 Undecaprenyl-diphospho-N-acetylmuramoyl-(N-acetylglucosamine)-L-ala-D-glu-meso-2,6-diaminopimeloyl-D-ala-D-ala [cytosol] -> 2 H+ [cytosol] + 2 Undecaprenyl diphosphate [cytosol] + Two linked disacharide pentapeptide murein units (uncrosslinked, middle of chain) [periplasm] | several | - | WP_076712271.1 or WP_076712493.1 | -
Murein crosslinking transpeptidase 1B:(A2pm->A2pm) (periplasm) | Two linked disacharide pentapeptide murein units (uncrosslinked, middle of chain) -> D-Alanyl-D-alanine + Two disacharide linked murein units, pentapeptide corsslinked tripeptide (A2pm->A2pm) (middle of chain) | periplasm | - | WP_078058235.1 | -
Murein L,D-carboxypeptidase (murein5px3p) (periplasm) | H2O + Two disacharide linked murein units, pentapeptide corsslinked tripeptide (A2pm->A2pm) (middle of chain) -> D-Alanyl-D-alanine + Two disacharide linked murein units, tripeptide crosslinked tripeptide (A2pm->A2pm) (middle of chain) | periplasm | 3.4.17.13 | - | -